Phenylacetate degradation in Geodermatophilus nigrescens

Class: Aromatic compound metabolism. Proteins placed by automatic annotation (unreviewed entries).

Member: phenylacetate--CoA ligase (EC 6.2.1.30). Genes: SAMN05444351_2018 (A0A1M5ID25)
  2-phenylacetate + ATP + CoA = phenylacetyl-CoA + AMP + diphosphate [RHEA:20956]
